Heme O biosynthesis in Xanthomarina maritima

Class: Porphyrin-containing compound metabolism. Proteins placed by automatic annotation (unreviewed entries).

Sub-pathway: heme O from protoheme
Step 1 of 1: heme o synthase (EC 2.5.1.141). Genes: cyoE (FVF61_07890, A0A5D0G7U7)
  heme b + (2E,6E)-farnesyl diphosphate + H2O = Fe(II)-heme o + diphosphate [RHEA:28070]
